Organism: Chloebia gouldiae. Proteins placed by automatic annotation (unreviewed entries).

Sub-pathway: D-fructose 6-phosphate from N-acetylneuraminate
Step 4 of 5: N-acetylglucosamine-6-phosphate deacetylase (EC 3.5.1.25). Genes: DV515_00013277 (A0A3L8S1C7)
  N-acetyl-D-glucosamine 6-phosphate + H2O = D-glucosamine 6-phosphate + acetate [RHEA:22936]

Pathway: N-acetylneuraminate degradation (amino-sugar metabolism) in Chloebia gouldiae.
